L-pipecolate biosynthesis

Organism: Sorghum bicolor
Source: SorghumBicolorCyc table of 20230103 (computationally predicted pathway/genome database)

Steps:
1. L-lysine + 2-oxoglutarate <=> 6-amino-2-oxohexanoate + L-glutamate (EC 2.6.1.-; RXN66-565)
   no enzyme is linked to this step in the database
2. 6-amino-2-oxohexanoate <=> H+ + 1-piperideine-2-carboxylate + H2O (RXN-8172; spontaneous)
3. 1-piperideine-2-carboxylate + NAD(P)H + 2 H+ => L-pipecolate + NAD(P)+ (EC 1.5.1.1; RXN-8166)
   enzyme: 1-piperideine-2-carboxylate reductase, encoded by Sobic.001G315800
4. L-pipecolate + dioxygen + NADH => N-hydroxy-L-pipecolate + H2O + NAD+ (EC 1.14.13.M77; RXN-21030)
   no enzyme is linked to this step in the database

Genes (1): Sobic.001G315800

Identifier: PWY-7861
Pathway class: Secondary Metabolite Biosynthesis
Expected taxonomic range: Viridiplantae
Expected taxonomic range: Viridiplantae
References: PMID 27758894, 23221596, 14729919

Summary (from the reference record of this pathway):
Systemic acquired resistance (SAR) is an immune response induced in the distal parts of plants following defense activation in local tissue. Following local infection, mobile signals (that are still unidentified) are generated and transported to other parts of the plant, leading to activation of long-lasting protection against a broad spectrum of microbial pathogens. Salicylic acid is required for both SAR and local defense responses, but is unlikely to function as the mobile signal. L-pipecolate is known to be a critical regulator of inducible plant immunity, but is also unlikely to be the mobile signal [PMID 23221596]. Among the genes that have been found to play important roles in plant defense responses are ALD1, SARD4, and FMO1. While it has been konwn for some time that ALD1 encodes an aminotransferase that acts on L-lysine [PMID 14729919], it was shown only in 2016 that its product, 6-amino-2-oxohexanoate, is converted to 1-piperideine-2-carboxylate, which serves as the substrate for the product of the SARD4 gene, producing L-pipecolate [PMID 27758894]. FMO1 encodes a monooxygenase that is required for both local resistance and systemic acquired resistance (SAR) [PMID 16531493, 16856982, 16778014], but the mechanism by which it regulates plant immunity is still unknown. However, it is likely that FMO1 is involved in the synthesis of a defense signal molecule that is derived from L-pipecolate [PMID 27758894].
